# Purine metabolism - Bacillus paramycoides JYZ-SD5
KEGG pathway bpay00230
Organism: Bacillus paramycoides JYZ-SD5 (Prokaryotes > Bacteria > Bacilli > Caryophanales)
Genes are placed on KEGG's reference pathway by orthology. The organism may not use every step.
Only part of this genome's gene assignments is listed here.
Class: Metabolism > Nucleotide metabolism

## Reactions
* 5'-Phosphoribosyl-N-formylglycinamide => 2-(Formamido)-N1-(5'-phosphoribosyl)acetamidine. ATP + 5'-Phosphoribosyl-N-formylglycinamide + L-Glutamine + H2O <=> ADP + Orthophosphate + 2-(Formamido)-N1-(5'-phosphoribosyl)acetamidine + L-Glutamate (R04463, EC 6.3.5.3). Catalysed by phosphoribosylformylglycinamidine synthase subunit PurL: purL (AAG068_01800).
* 2-(Formamido)-N1-(5'-phosphoribosyl)acetamidine => Aminoimidazole ribotide. ATP + 2-(Formamido)-N1-(5'-phosphoribosyl)acetamidine <=> ADP + Orthophosphate + Aminoimidazole ribotide (R04208, EC 6.3.3.1). Catalysed by phosphoribosylformylglycinamidine cyclo-ligase: purM (AAG068_01810).
* Xanthosine 5'-phosphate => GMP. ATP + Xanthosine 5'-phosphate + Ammonia <=> AMP + Diphosphate + GMP (R01230, EC 6.3.5.2). Catalysed by GMP synthase (glutamine-hydrolysing): guaA (AAG068_01535).
* Xanthosine 5'-phosphate => GMP. ATP + Xanthosine 5'-phosphate + L-Glutamine + H2O <=> AMP + Diphosphate + GMP + L-Glutamate (R01231, EC 6.3.5.2). Catalysed by GMP synthase (glutamine-hydrolysing): guaA.
* Hypoxanthine => IMP. IMP + Diphosphate <=> Hypoxanthine + 5-Phospho-alpha-D-ribose 1-diphosphate (R01132, EC 2.4.2.8). Catalysed by hypoxanthine phosphoribosyltransferase: hpt (AAG068_00365), hpt (AAG068_24145).
* Xanthine => Xanthosine 5'-phosphate. Xanthosine 5'-phosphate + Diphosphate <=> Xanthine + 5-Phospho-alpha-D-ribose 1-diphosphate (R02142, EC 2.4.2.8). Catalysed by hypoxanthine phosphoribosyltransferase: hpt.
* GMP => IMP. IMP + Ammonia + NADP+ <=> GMP + NADPH + H+ (R01134, EC 1.7.1.7). Catalysed by GMP reductase: guaC (AAG068_27245).
* Guanine => GMP. GMP + Diphosphate <=> Guanine + 5-Phospho-alpha-D-ribose 1-diphosphate (R01229, EC 2.4.2.8). Catalysed by hypoxanthine phosphoribosyltransferase: hpt.
* alpha-D-Ribose 1-phosphate <=> D-Ribose 5-phosphate (R01057, EC 5.4.2.7). Catalysed by phosphopentomutase: deoB (AAG068_20525).
* Adenylyl sulfate => 3'-Phosphoadenylyl sulfate. ATP + Adenylyl sulfate <=> ADP + 3'-Phosphoadenylyl sulfate (R00509, EC 2.7.1.25). Catalysed by adenylylsulfate kinase: cysC (AAG068_07180).

## Modules complete in this genome
* De novo purine biosynthesis, PRPP + glutamine => IMP (M00048)
